Organism: Elsinoe australis. Proteins placed by automatic annotation (unreviewed entries).

Member: 2-methoxy-6-polyprenyl-1,4-benzoquinol methylase (EC 2.1.1.201). Genes: COQ5 (B9Z65_7537, A0A2P7YCG3)
  a 2-methoxy-6-(all-trans-polyprenyl)benzene-1,4-diol + S-adenosyl-L-methionine = a 5-methoxy-2-methyl-3-(all-trans-polyprenyl)benzene-1,4-diol + S-adenosyl-L-homocysteine + H(+) [RHEA:28286]
Member: 3-demethylubiquinol 3-O-methyltransferase (EC 2.1.1.64); polyprenyldihydroxybenzoate methyltransferase (EC 2.1.1.114). Genes: COQ3 (B9Z65_5605, A0A2P7Z3A3)
  a 3-demethylubiquinol + S-adenosyl-L-methionine = a ubiquinol + S-adenosyl-L-homocysteine + H(+) [RHEA:44380]
  a 3-demethylubiquinone + S-adenosyl-L-methionine = a ubiquinone + S-adenosyl-L-homocysteine [RHEA:81215]
  a 3,4-dihydroxy-5-(all-trans-polyprenyl)benzoate + S-adenosyl-L-methionine = a 4-hydroxy-3-methoxy-5-(all-trans-polyprenyl)benzoate + S-adenosyl-L-homocysteine + H(+) [RHEA:44452]
Member: 4-hydroxybenzoate polyprenyltransferase (EC 2.5.1.39). Genes: B9Z65_8821 (A0A2P7YEW0)
  an all-trans-polyprenyl diphosphate + 4-hydroxybenzoate = a 4-hydroxy-3-(all-trans-polyprenyl)benzoate + diphosphate [RHEA:44504]
Member: 3-demethoxyubiquinol 3-hydroxylase (EC 1.14.99.60). Genes: COQ7 (B9Z65_4208, A0A2P7Z260)
  a 5-methoxy-2-methyl-3-(all-trans-polyprenyl)benzene-1,4-diol + AH2 + O2 = a 3-demethylubiquinol + A + H2O [RHEA:50908]
Member: 4-hydroxy-3-methoxy-5-polyprenylbenzoate decarboxylase (EC 4.1.1.130). Genes: COQ4 (B9Z65_1515, A0A2P7YG39)
  a 4-hydroxy-3-methoxy-5-(all-trans-polyprenyl)benzoate + H(+) = a 2-methoxy-6-(all-trans-polyprenyl)phenol + CO2 [RHEA:81179]
Other members. Genes: B9Z65_5521 (A0A2P7ZEA3)

Pathway: ubiquinone biosynthesis (cofactor biosynthesis) in Elsinoe australis.
